L-arginine biosynthesis in Caballeronia temeraria

Class: Amino-acid biosynthesis. Proteins placed by automatic annotation (unreviewed entries).

Sub-pathway: N(2)-acetyl-L-ornithine from L-glutamate
Step 1 of 4: amino-acid N-acetyltransferase (EC 2.3.1.1). Genes: argA (AWB76_00422, A0A157ZAH0)
  L-glutamate + acetyl-CoA = N-acetyl-L-glutamate + CoA + H(+) [RHEA:24292]
Step 1 of 4: amino-acid N-acetyltransferase (EC 2.3.1.1); glutamate N-acetyltransferase (EC 2.3.1.35). Genes: argJ (AWB76_06937, A0A158DIK2)
  L-glutamate + acetyl-CoA = N-acetyl-L-glutamate + CoA + H(+) [RHEA:24292]
  N(2)-acetyl-L-ornithine + L-glutamate = N-acetyl-L-glutamate + L-ornithine [RHEA:15349]
Step 2 of 4: acetylglutamate kinase (EC 2.7.2.8). Genes: argB (AWB76_00723, A0A157ZIE7)
  N-acetyl-L-glutamate + ATP = N-acetyl-L-glutamyl 5-phosphate + ADP [RHEA:14629]
Step 3 of 4: N-acetyl-gamma-glutamyl-phosphate reductase (EC 1.2.1.38). Genes: argC (AWB76_07264, A0A158DNP7)
  N-acetyl-L-glutamate 5-semialdehyde + phosphate + NADP(+) = N-acetyl-L-glutamyl 5-phosphate + NADPH + H(+) [RHEA:21588]
Step 4 of 4: acetylornithine transaminase (EC 2.6.1.11). Genes: argD (AWB76_00054, A0A157Z1K2), argD (AWB76_02742, A0A158AN40)
  N(2)-acetyl-L-ornithine + 2-oxoglutarate = N-acetyl-L-glutamate 5-semialdehyde + L-glutamate [RHEA:18049]

Sub-pathway: carbamoyl phosphate from bicarbonate
Step 1 of 1: carbamoyl-phosphate synthase (glutamine-hydrolyzing) (EC 6.3.5.5). Genes: carA (AWB76_04170, A0A158BGS2)
  hydrogencarbonate + L-glutamine + 2 ATP + H2O = carbamoyl phosphate + L-glutamate + 2 ADP + phosphate + 2 H(+) [RHEA:18633]
  L-glutamine + H2O = L-glutamate + NH4(+) [RHEA:15889]
Step 1 of 1: carbamoyl-phosphate synthase (glutamine-hydrolyzing) (EC 6.3.5.5); carbamoyl-phosphate synthase (ammonia) (EC 6.3.4.16). Genes: carB (AWB76_04169, A0A158BGQ2)
  hydrogencarbonate + L-glutamine + 2 ATP + H2O = carbamoyl phosphate + L-glutamate + 2 ADP + phosphate + 2 H(+) [RHEA:18633]
  hydrogencarbonate + NH4(+) + 2 ATP = carbamoyl phosphate + 2 ADP + phosphate + 2 H(+) [RHEA:18029]

Sub-pathway: L-arginine from L-ornithine and carbamoyl phosphate
Step 1 of 3: ornithine carbamoyltransferase (EC 2.1.3.3). Genes: AWB76_05069 (A0A158C3K9)
  carbamoyl phosphate + L-ornithine = L-citrulline + phosphate + H(+) [RHEA:19513]
Step 2 of 3: argininosuccinate synthase (EC 6.3.4.5). Genes: argG (AWB76_05070, A0A158C4V2)
  L-citrulline + L-aspartate + ATP = 2-(N(omega)-L-arginino)succinate + AMP + diphosphate + H(+) [RHEA:10932]
Step 3 of 3: argininosuccinate lyase (EC 4.3.2.1). Genes: argH (AWB76_00135, A0A157Z3D7), argH (AWB76_02966, A0A158ASS7)
  2-(N(omega)-L-arginino)succinate = fumarate + L-arginine [RHEA:24020]
